Fatty Acid Degradation in Leifsonia aquatica ATCC 14665
Subsystem of EMBL GEMs Leifsonia aquatica ATCC 14665, a genome-scale metabolic model of Leifsonia aquatica ATCC 14665. It holds 3 reactions and 5 genes.
The model file names no subsystems; reactions are grouped by the subsystem or pathway that their identifiers have in BiGG, VMH, KEGG or MetaCyc, so a group may be only a fragment of its pathway.

1. Acyl-CoA dehydrogenase (butanoyl-CoA), EC 1.3.99.2
   Crotonoyl-CoA + H+ + NADH -> Butanoyl-CoA + NAD+  (cytosol)
   Genes: WP_021756065.1 or WP_021764373.1 or WP_051336979.1

2. Acyl-CoA dehydrogenase (hexanoyl-CoA), EC 1.3.1.44
   H+ + Trans-Hex-2-enoyl-CoA + NADH -> Hexanoyl-CoA (n-C6:0CoA) + NAD+  (cytosol)
   Genes: WP_021764373.1

3. Fatty acid  CoA ligase  tetradecanoate
   ATP + CoA + Tetradecanoate (n-C14:0) -> AMP + Diphosphate + Tetradecanoyl-CoA (n-C14:0CoA)  (cytosol)
   Genes: WP_021765489.1 or WP_081703850.1